Purine nucleoside salvage in Zhengella mangrovi

Class: Purine metabolism. Proteins placed by automatic annotation (unreviewed entries).

Other members. Genes: CSC94_02080 (A0A2G1QTJ6)
